KBase model GCF_000219585.1: Folate biosynthesis
Organism: Nitrosomonas sp. Is79A3
13 reactions and 18 genes.
The model file names no subsystems; reactions are grouped by the subsystem or pathway that their identifiers have in BiGG, VMH, KEGG or MetaCyc, so a group may be only a fragment of its pathway.

- L-Glutamine + Chorismate <-> L-Glutamate + ADC in the cytosol. chorismate:L-glutamine aminotransferase (EC 2.6.1.85), encoded by NIT79A3_RS15295 or NIT79A3_RS15295. KEGG R01716.
- ATP + L-Glutamate + Dihydropteroate -> ADP + Phosphate + H+ + Dihydrofolate in the cytosol. 7,8-dihydropteroate:L-glutamate ligase (ADP-forming) (EC 6.3.2.12, 6.3.2.17), encoded by NIT79A3_RS12180. KEGG R02237.
- ATP + L-Glutamate + Tetrahydrofolate -> ADP + Phosphate + H+ + THF-L-glutamate in the cytosol. Tetrahydrofolate:L-glutamate gamma-ligase (ADP-forming) (EC 6.3.2.17), encoded by NIT79A3_RS12180. KEGG R00942.
- ADC -> Pyruvate + H+ + ABEE in the cytosol. 4-amino-4-deoxychorismate pyruvate-lyase (EC 4.1.3.38), no gene assigned. KEGG R05553.
- ABEE + 2-Amino-4-hydroxy-6-hydroxymethyl-7-8-dihydropteridinediphosphate -> PPi + H+ + Dihydropteroate in the cytosol. 2-amino-4-hydroxy-6-hydroxymethyl-7,8-dihydropteridine-diphosphate:4-aminobenzoate 2-amino-4-hydroxydihydropteridine-6-methenyltransferase (EC 2.5.1.15), encoded by NIT79A3_RS03045. KEGG R03067.
- ABEE + 6-hydroxymethyl dihydropterin <-> H2O + Dihydropteroate in the cytosol. 2-amino-4-hydroxy-6-hydroxymethyl-7,8-dihydropteridine:4-aminobenzoate 2-amino-4-hydroxydihydropteridine-6-methenyltransferase (EC 2.5.1.15), encoded by NIT79A3_RS03045. KEGG R03066.
- H2O + GTP -> Formamidopyrimidine nucleoside triphosphate in the cytosol. GTP 8,9-hydrolase (EC 3.5.4.16), encoded by NIT79A3_RS15855. KEGG R00428.
- H2O + Formamidopyrimidine nucleoside triphosphate <-> Formate + H+ + 2,5-Diaminopyrimidine nucleoside triphosphate in the cytosol. formamidopyrimidine nucleoside triphosphate amidohydrolase (EC 3.5.4.16), encoded by NIT79A3_RS15855. KEGG R05046.
- 2,5-Diaminopyrimidine nucleoside triphosphate <-> 2,5-Diamino-6-(5'-triphosphoryl-3',4'-trihydroxy-2'-oxopentyl)- amino-4-oxopyrimidine in the cytosol. 2,5-Diaminopyrimidine nucleoside triphosphate mutase (EC 3.5.4.16), encoded by NIT79A3_RS15855. KEGG R05048.
- 2,5-Diamino-6-(5'-triphosphoryl-3',4'-trihydroxy-2'-oxopentyl)- amino-4-oxopyrimidine -> H2O + 7,8-Dihydroneopterin 3'-triphosphate in the cytosol. 2-Amino-4-hydroxy-6-(erythro-1,2,3-trihydroxypropyl) dihydropteridine triphosphate hydrolase (EC 3.5.4.16), encoded by NIT79A3_RS15855. KEGG R04639.
- 3 H2O + 7,8-Dihydroneopterin 3'-triphosphate -> 3 Phosphate + 3 H+ + Dihydroneopterin in the cytosol. 2-Amino-4-hydroxy-6-(erythro-1,2,3-trihydroxypropyl) dihydropteridine triphosphate phosphohydrolase (alkaline optimum) (EC 3.1.3.1), encoded by NIT79A3_RS11260 and NIT79A3_RS16370 and NIT79A3_RS08490 and NIT79A3_RS14635 and NIT79A3_RS03540 and NIT79A3_RS06420 and NIT79A3_RS08785 and NIT79A3_RS17975 and NIT79A3_RS17740 and NIT79A3_RS06770 and NIT79A3_RS04720 and NIT79A3_RS08020. KEGG R04620.
- Dihydroneopterin <-> Glycolaldehyde + 6-hydroxymethyl dihydropterin in the cytosol. 2-amino-4-hydroxy-6-(D-erythro-1,2,3-trihydroxypropyl)-7,8-dihydropteridine glycolaldehyde-lyase (EC 4.1.2.25), encoded by NIT79A3_RS01745. KEGG R03504.
- ATP + 6-hydroxymethyl dihydropterin <-> AMP + H+ + 2-Amino-4-hydroxy-6-hydroxymethyl-7-8-dihydropteridinediphosphate in the cytosol. ATP:2-amino-4-hydroxy-6-hydroxymethyl-7,8-dihydropteridine 6'-pyrophosphotransferase (EC 2.7.6.3), encoded by NIT79A3_RS17585. KEGG R03503.